# Amino acid metabolism > biosynthesis > serine family > glycine

Organism: Cyanidioschyzon merolae
Source: MapMan bin assignment (Mercator4 X4, Ensembl Plants 39)

Amino acid metabolism > biosynthesis > serine family > glycine > serine hydroxymethyltransferase (1):
- CYME_CMI091C (serine hydroxymethyltransferase)

Identifier: 4.1.4.3
Parent bin: Amino acid metabolism > biosynthesis > serine family
Child terms with annotated genes: Amino acid metabolism > biosynthesis > serine family > glycine > serine hydroxymethyltransferase (1)
